Lipopolysaccharide biosynthesis in Escherichia coli ERR2221318
Subsystem of AGORA2 Escherichia coli ERR2221318, a genome-scale metabolic model of Escherichia coli ERR2221318, version 2.01. It holds 30 reactions and 21 genes.

1. 3-deoxy-D-manno-octulosonic-acid 8-phosphate synthease, reversible (KDOPSr), EC 2.5.1.55
   D-Arabinose 5-phosphate + H2O + Phosphoenolpyruvate <=> 3-Deoxy-D-manno-octulosonate 8-phosphate + phosphate  (cytosol)
   Genes: ERR2221318.contigs.RAST.CDS.1701
   MetaNetX MNXR3176

2. 3-deoxy-manno-octulosonate-8-phosphatase (KDOPP), EC 3.1.3.45
   H2O + 3-Deoxy-D-manno-octulosonate 8-phosphate => 3-Deoxy-D-manno-2-octulosonate + phosphate  (cytosol)
   Genes: ERR2221318.contigs.RAST.CDS.2918
   MetaNetX MNXR3175

3. 3-deoxy-manno-octulosonate cytidylyltransferase (KDOCT2), EC 2.7.7.38
   CTP + 3-Deoxy-D-manno-2-octulosonate => CMP-3-deoxy-D-manno-octulosonate + Diphosphate  (cytosol)
   Genes: ERR2221318.contigs.RAST.CDS.3749 or ERR2221318.contigs.RAST.CDS.3191
   MetaNetX MNXR69298

4. 3-deoxy-D-manno-octulosonic acid transferase (CDOSKT), EC 2.4.99.13
   CMP-3-deoxy-D-manno-octulosonate + KDO-lipid IV(A) <=> CMP + H+ + KDO(2)-lipid IV(A)  (cytosol)
   MetaNetX MNXR3620

5. Endotoxin Synthesis (lauroyl transferase) (EDTXS1), EC 2.3.1.-
   Dodecanoyl-ACP (n-C12:0ACP) + KDO(2)-lipid IV(A) => acyl carrier protein + KDO(2)-lipid IV(A) with laurate  (cytosol)
   Genes: ERR2221318.contigs.RAST.CDS.3627 or ERR2221318.contigs.RAST.CDS.4679 or ERR2221318.contigs.RAST.CDS.924
   MetaNetX MNXR37169

6. Endotoxin Synthesis (myristoyl transferase) (EDTXS2), EC 2.3.1.-
   KDO(2)-lipid IV(A) with laurate + Myristoyl-ACP (n-C14:0ACP) => acyl carrier protein + KDO(2)-lipid (A)  (cytosol)
   MetaNetX MNXR26675

7. heptosyltransferase I (LPS core synthesis) (HEPT1), EC 2.4.1.-
   ADP-L-glycero-D-manno-heptose + KDO(2)-lipid (A) => ADP + H+ + heptosyl-kdo2-lipidA  (cytosol)
   Genes: ERR2221318.contigs.RAST.CDS.2800
   MetaNetX MNXR2941

8. heptosyltransferase II (LPS core synthesis) (HEPT2), EC 2.4.1.-
   ADP-L-glycero-D-manno-heptose + heptosyl-kdo2-lipidA => ADP + H+ + heptosyl-heptosyl-kdo2-lipidA  (cytosol)
   Genes: ERR2221318.contigs.RAST.CDS.2799
   MetaNetX MNXR2942

9. LPS heptose kinase I (LPS core synthesis) (HEPK1), EC 2.7.1.166
   ATP + heptosyl-heptosyl-kdo2-lipidA => ADP + H+ + phospho-heptosyl-heptosyl-kdo2-lipidA  (cytosol)
   Genes: ERR2221318.contigs.RAST.CDS.2807
   MetaNetX MNXR69227

10. heptosyltransferase III (LPS core synthesis) (HEPT3), EC 2.4.1.-
   ADP-L-glycero-D-manno-heptose + phospho-heptosyl-heptosyl-kdo2-lipidA => ADP + H+ + heptosyl-phospho-heptosyl-heptosyl-kdo2-lipidA  (cytosol)
   Genes: ERR2221318.contigs.RAST.CDS.2809
   MetaNetX MNXR83108

11. LPS heptose kinase II (LPS core synthesis) (HEPK2), EC 2.7.1.167
   ATP + heptosyl-phospho-heptosyl-heptosyl-kdo2-lipidA => ADP + H+ + phospho-heptosyl-phospho-heptosyl-heptosyl-kdo2-lipidA  (cytosol)
   Genes: ERR2221318.contigs.RAST.CDS.2804
   MetaNetX MNXR69228

12. 3-deoxy-D-manno-octulosonic acid transferase III (LPS core biosynthesis) (MOAT3C), EC 2.4.99.12
   CMP-3-deoxy-D-manno-octulosonate + phospho-heptosyl-phospho-heptosyl-heptosyl-kdo2-lipidA => CMP + H+ + kdo-phospho-heptosyl-phospho-heptosyl-heptosyl-kdo2-lipidA  (cytosol)
   MetaNetX MNXR69478

13. rhamnosyltransferase I (LPS core biosynthesis) (RHAT1), EC 2.4.1.-
   dTDP-L-rhamnose + kdo-phospho-heptosyl-phospho-heptosyl-heptosyl-kdo2-lipidA => dTDP + H+ + inner core oligosaccharide lipid A (E coli)  (cytosol)
   MetaNetX MNXR94267

14. glucosyltransferase I (LPS core synthesis) (GLCTR1), EC 2.4.1.-
   inner core oligosaccharide lipid A (E coli) + UDPglucose => glucosyl-inner core oligosaccharide lipid A + H+ + UDP  (cytosol)
   Genes: ERR2221318.contigs.RAST.CDS.2808
   MetaNetX MNXR94192

15. galactosyltransferase I (LPS core synthesis) (GALT1), EC 2.4.1.-
   glucosyl-inner core oligosaccharide lipid A + UDPglucose => galactosyl-glucosyl-inner core oligosaccharide lipid A + H+ + UDP  (cytosol)
   MetaNetX MNXR69104

16. glucosyltransferase II (LPS core synthesis) (GLCTR2), EC 2.4.1.-
   galactosyl-glucosyl-inner core oligosaccharide lipid A + UDPglucose => glucosyl-galactosyl-glucosyl-inner core oligosaccharide lipid A + H+ + UDP  (cytosol)
   MetaNetX MNXR69158

17. glucosyltransferase III (LPS core synthesis) (GLCTR3), EC 2.4.1.-
   glucosyl-galactosyl-glucosyl-inner core oligosaccharide lipid A + UDPglucose => glucosyl-glucosyl-galactosyl-glucosyl-inner core oligosaccharide lipid A + H+ + UDP  (cytosol)
   Genes: ERR2221318.contigs.RAST.CDS.2803
   MetaNetX MNXR69159

18. heptosyltransferase IV (LPS core synthesis) (HEPT4), EC 2.4.1.56
   ADP-L-glycero-D-manno-heptose + glucosyl-glucosyl-galactosyl-glucosyl-inner core oligosaccharide lipid A => ADP + core oligosaccharide lipid A + H+  (cytosol)
   MetaNetX MNXR83109

19. 3-deoxy-D-manno-octulosonic acid transferase (MOAT), EC 2.4.99.12
   CMP-3-deoxy-D-manno-octulosonate + 2,3,23-Tetrakis(beta-hydroxymyristoyl)-D-glucosaminyl-1,6-beta-D-glucosamine 1,4-bisphosphate => CMP + H+ + KDO-lipid IV(A)  (cytosol)
   MetaNetX MNXR3619

20. sedoheptulose 7-phosphate isomerase (reversible) (S7PIr), EC 5.3.1.-
   Sedoheptulose 7-phosphate <=> D-Glycero-D-manno-heptose 7-phosphate  (cytosol)
   MetaNetX MNXR19002

21. D-glycero-D-manno-heptose 7-phosphate kinase (GMHEPK), EC 2.7.1.167, 2.7.7.70
   ATP + D-Glycero-D-manno-heptose 7-phosphate => ADP + D-Glycero-D-manno-heptose 1,7-bisphosphate + H+  (cytosol)
   MetaNetX MNXR58824

22. D-glycero-D-manno-heptose 1,7-bisphosphate phosphatase (GMHEPPA), EC 3.1.3.82, 3.1.3.83
   D-Glycero-D-manno-heptose 1,7-bisphosphate + H2O => D-Glycero-D-manno-heptose 1-phosphate + phosphate  (cytosol)
   Genes: ERR2221318.contigs.RAST.CDS.2125
   MetaNetX MNXR2786

23. D-glycero-D-manno-hepose 1-phosphate adenyltransferase (GMHEPAT), EC 2.7.1.167, 2.7.7.70
   ATP + D-Glycero-D-manno-heptose 1-phosphate + H+ => ADP-D-glycero-D-manno-heptose + Diphosphate  (cytosol)
   MetaNetX MNXR74523

24. ADP-D-glycero-D-manno-heptose epimerase (AGMHE), EC 5.1.3.20
   ADP-D-glycero-D-manno-heptose => ADP-L-glycero-D-manno-heptose  (cytosol)
   Genes: ERR2221318.contigs.RAST.CDS.2798
   MetaNetX MNXR74422

25. dTDP-4-dehydrorhamnose reductase, reversible (TDPDRRr), EC 1.1.1.133
   dTDP-4-dehydro-6-deoxy-L-mannose(2-) + H+ + NADPH <=> dTDP-L-rhamnose + NADP+  (cytosol)
   MetaNetX MNXR69950

26. UDP-3-O-acetylglucosamine deacetylase (UHGADA), EC 3.5.1.108
   H2O + UDP-3-O-(3-hydroxytetradecanoyl)-N-acetylglucosamine => Acetate + UDP-3-O-(3-hydroxytetradecanoyl)-D-glucosamine  (cytosol)
   Genes: ERR2221318.contigs.RAST.CDS.2015
   MetaNetX MNXR56025

27. UDP-3-O-(3-hydroxymyristoyl)glucosamine acyltransferase (U23GAAT), EC 2.3.1.191
   (R)-3-Hydroxytetradecanoyl-[acyl-carrier protein] + UDP-3-O-(3-hydroxytetradecanoyl)-D-glucosamine => acyl carrier protein + H+ + UDP-2,3-bis(3-hydroxytetradecanoyl)glucosamine  (cytosol)
   Genes: ERR2221318.contigs.RAST.CDS.2103
   MetaNetX MNXR38093

28. Lipid A disaccaride synthase (LPADSS), EC 2.4.1.182
   2,3-Bis(3-hydroxytetradecanoyl)-beta-D-glucosaminyl 1-phosphate + UDP-2,3-bis(3-hydroxytetradecanoyl)glucosamine => H+ + Lipid A Disaccharide + UDP  (cytosol)
   Genes: ERR2221318.contigs.RAST.CDS.2106
   MetaNetX MNXR55674

29. Tetraacyldisaccharide 4kinase (TDSK), EC 2.7.1.130
   ATP + Lipid A Disaccharide => ADP + H+ + 2,3,23-Tetrakis(beta-hydroxymyristoyl)-D-glucosaminyl-1,6-beta-D-glucosamine 1,4-bisphosphate  (cytosol)
   Genes: ERR2221318.contigs.RAST.CDS.3752
   MetaNetX MNXR5010

30. UDP-sugar hydrolase (USHD), EC 3.6.1.45
   H2O + UDP-2,3-bis(3-hydroxytetradecanoyl)glucosamine => 2 H+ + 2,3-Bis(3-hydroxytetradecanoyl)-beta-D-glucosaminyl 1-phosphate + UMP  (cytosol)
   Genes: ERR2221318.contigs.RAST.CDS.4090
   MetaNetX MNXR5314

Genes: ERR2221318.contigs.RAST.CDS.2798, ERR2221318.contigs.RAST.CDS.3627, ERR2221318.contigs.RAST.CDS.4679, ERR2221318.contigs.RAST.CDS.924, ERR2221318.contigs.RAST.CDS.2808, ERR2221318.contigs.RAST.CDS.2803, ERR2221318.contigs.RAST.CDS.2125, ERR2221318.contigs.RAST.CDS.2807, ERR2221318.contigs.RAST.CDS.2804, ERR2221318.contigs.RAST.CDS.2800, ERR2221318.contigs.RAST.CDS.2799, ERR2221318.contigs.RAST.CDS.2809, ERR2221318.contigs.RAST.CDS.3749, ERR2221318.contigs.RAST.CDS.3191, ERR2221318.contigs.RAST.CDS.2918, ERR2221318.contigs.RAST.CDS.1701, ERR2221318.contigs.RAST.CDS.2106, ERR2221318.contigs.RAST.CDS.3752, ERR2221318.contigs.RAST.CDS.2103, ERR2221318.contigs.RAST.CDS.2015, ERR2221318.contigs.RAST.CDS.4090